Organism: Corynebacterium halotolerans YIM 70093 = DSM 44683. Proteins placed by automatic annotation (unreviewed entries).

Sub-pathway: D-fructose 6-phosphate from N-acetylneuraminate
Step 5 of 5: glucosamine-6-phosphate deaminase (EC 3.5.99.6). Genes: nagB (A605_12090, M1N0C6)
  alpha-D-glucosamine 6-phosphate + H2O = beta-D-fructose 6-phosphate + NH4(+) [RHEA:12172]

Pathway: N-acetylneuraminate degradation (amino-sugar metabolism) in Corynebacterium halotolerans YIM 70093 = DSM 44683.
